A KEGG organism pathway
Organism: Gloeobacter violaceus (Prokaryotes > Bacteria > Cyanobacteriota > Gloeobacter)
Genes are placed on KEGG's reference pathway by orthology. The organism may not use every step.

Reaction sequence 1
(1) L-Glutamate => L-Glutamyl 5-phosphate. ATP + L-Glutamate <=> ADP + L-Glutamyl 5-phosphate (R00239, EC 2.7.2.11). Catalysed by glutamate 5-kinase: proB (gll0069).
(2) L-Glutamyl 5-phosphate => L-Glutamate 5-semialdehyde. L-Glutamate 5-semialdehyde + Orthophosphate + NADP+ <=> L-Glutamyl 5-phosphate + NADPH + H+ (R03313, EC 1.2.1.41). Catalysed by glutamate-5-semialdehyde dehydrogenase: proA (gll3923).
(3) L-Glutamate 5-semialdehyde <=> (S)-1-Pyrroline-5-carboxylate. L-Glutamate 5-semialdehyde <=> (S)-1-Pyrroline-5-carboxylate + H2O (R03314). Non-enzymatic.
(4) (S)-1-Pyrroline-5-carboxylate <=> L-Proline. L-Proline + NADP+ <=> (S)-1-Pyrroline-5-carboxylate + NADPH + H+ (R01251, EC 1.5.1.2). Catalysed by pyrroline-5-carboxylate reductase: glr0704.

Reaction sequence 2
(1) L-Proline => (S)-1-Pyrroline-5-carboxylate. L-Proline + Quinone <=> (S)-1-Pyrroline-5-carboxylate + Hydroquinone (R01253, EC 1.5.5.2). Catalysed by RHH-type transcriptional regulator, proline utilization regulon repressor / proline dehydrogenase / delta 1-pyrroline-5-carboxylate dehydrogenase: putA (glr2755).
(2) (S)-1-Pyrroline-5-carboxylate <=> L-Glutamate 5-semialdehyde. L-Glutamate 5-semialdehyde <=> (S)-1-Pyrroline-5-carboxylate + H2O (R03314). Non-enzymatic.
(3) L-Glutamate 5-semialdehyde => L-Glutamate. L-Glutamate 5-semialdehyde + NADP+ + H2O <=> L-Glutamate + NADPH + H+ (R13148, EC 1.2.1.88). Catalysed by RHH-type transcriptional regulator, proline utilization regulon repressor / proline dehydrogenase / delta 1-pyrroline-5-carboxylate dehydrogenase: putA.

Reaction sequence 3 (genes listed for only part of it)
(1) L-Arginine => Agmatine. L-Arginine <=> Agmatine + CO2 (R00566, EC 4.1.1.19). Catalysed by arginine decarboxylase: gll4070.
(2) Agmatine => Putrescine. Agmatine + H2O <=> Putrescine + Urea (R01157, EC 3.5.3.11). Catalysed by agmatinase: ORF_ID:gll3725 (gll3725).
(3) New starting compound: S-Adenosyl-L-methionine => S-Adenosylmethioninamine. Reaction R00178. No gene is listed for this step.
(4) S-Adenosylmethioninamine + Putrescine => Spermidine. Reaction R01920. No gene is listed for this step.

Further reactions
- (S)-1-Pyrroline-5-carboxylate <=> L-Proline. L-Proline + NAD+ <=> (S)-1-Pyrroline-5-carboxylate + NADH + H+ (R01248, EC 1.5.1.2). Catalysed by pyrroline-5-carboxylate reductase: glr0704.
- L-Arginine => L-Ornithine. L-Arginine + 2 H2O <=> L-Ornithine + CO2 + 2 Ammonia (R13308, EC 3.5.3.27). Catalysed by arginine dihydrolase / ornithine cyclodeaminase: ORF_ID:glr1758 (glr1758).
- 4-Guanidinobutanamide => 4-Guanidinobutanoate. 4-Guanidinobutanamide + H2O <=> 4-Guanidinobutanoate + Ammonia (R03180, EC 3.5.1.4). Catalysed by amidase: ORF_ID:glr4054 (glr4054).
- Agmatine => N-Carbamoylputrescine. Agmatine + H2O <=> N-Carbamoylputrescine + Ammonia (R01416, EC 3.5.3.12). Catalysed by agmatine deiminase: ORF_ID:glr1681 (glr1681).
- N-Carbamoylputrescine => Putrescine. N-Carbamoylputrescine + H2O <=> Putrescine + CO2 + Ammonia (R01152, EC 3.5.1.53). Catalysed by N-carbamoylputrescine amidase: ORF_ID:glr1682 (glr1682).
- Creatinine => N-Methylhydantoin. Creatinine + H2O <=> N-Methylhydantoin + Ammonia (R02922, EC 3.5.4.21). Catalysed by cytosine/creatinine deaminase: gll2528.
- N-Methylhydantoin <=> N-Carbamoylsarcosine. ATP + N-Methylhydantoin + 2 H2O <=> ADP + Orthophosphate + N-Carbamoylsarcosine (R03187, EC 3.5.2.14). Catalysed by N-methylhydantoinase A: ORF_ID:gll2098 (gll2098); N-methylhydantoinase B: 5-oxoprolinase homolog (gll1226).
- L-Glutamate 5-semialdehyde => L-Glutamate. L-Glutamate 5-semialdehyde + NAD+ + H2O <=> L-Glutamate + NADH + H+ (R00245, EC 1.2.1.88). Catalysed by RHH-type transcriptional regulator, proline utilization regulon repressor / proline dehydrogenase / delta 1-pyrroline-5-carboxylate dehydrogenase: putA.
- (S)-1-Pyrroline-5-carboxylate => L-Glutamate. (S)-1-Pyrroline-5-carboxylate + NAD+ + 2 H2O <=> L-Glutamate + NADH + H+ (R00707, EC 1.2.1.88). Catalysed by RHH-type transcriptional regulator, proline utilization regulon repressor / proline dehydrogenase / delta 1-pyrroline-5-carboxylate dehydrogenase: putA.
- L-1-Pyrroline-3-hydroxy-5-carboxylate => Hydroxyproline. Hydroxyproline + NAD+ <=> L-1-Pyrroline-3-hydroxy-5-carboxylate + NADH + H+ (R03291, EC 1.5.1.2). Catalysed by pyrroline-5-carboxylate reductase: glr0704.
- L-1-Pyrroline-3-hydroxy-5-carboxylate => Hydroxyproline. Hydroxyproline + NADP+ <=> L-1-Pyrroline-3-hydroxy-5-carboxylate + NADPH + H+ (R03293, EC 1.5.1.2). Catalysed by pyrroline-5-carboxylate reductase: glr0704.
- L-4-Hydroxyglutamate semialdehyde => L-erythro-4-Hydroxyglutamate. L-erythro-4-Hydroxyglutamate + NADH + H+ <=> L-4-Hydroxyglutamate semialdehyde + NAD+ + H2O (R05051, EC 1.2.1.88). Catalysed by RHH-type transcriptional regulator, proline utilization regulon repressor / proline dehydrogenase / delta 1-pyrroline-5-carboxylate dehydrogenase: putA.
- L-erythro-4-Hydroxyglutamate => (4R)-4-Hydroxy-2-oxoglutarate. L-erythro-4-Hydroxyglutamate + 2-Oxoglutarate <=> (4R)-4-Hydroxy-2-oxoglutarate + L-Glutamate (R05052, EC 2.6.1.1). Catalysed by aspartate aminotransferase: glr2600.
- L-1-Pyrroline-3-hydroxy-5-carboxylate => L-erythro-4-Hydroxyglutamate. L-1-Pyrroline-3-hydroxy-5-carboxylate + NAD+ + 2 H2O <=> L-erythro-4-Hydroxyglutamate + NADH + H+ (R04444, EC 1.2.1.88). Catalysed by RHH-type transcriptional regulator, proline utilization regulon repressor / proline dehydrogenase / delta 1-pyrroline-5-carboxylate dehydrogenase: putA.
- L-1-Pyrroline-3-hydroxy-5-carboxylate => L-erythro-4-Hydroxyglutamate. L-1-Pyrroline-3-hydroxy-5-carboxylate + NADP+ + 2 H2O <=> L-erythro-4-Hydroxyglutamate + NADPH + H+ (R04445, EC 1.2.1.88). Catalysed by RHH-type transcriptional regulator, proline utilization regulon repressor / proline dehydrogenase / delta 1-pyrroline-5-carboxylate dehydrogenase: putA.
- L-Ornithine <=> L-Proline. L-Ornithine <=> L-Proline + Ammonia (R00671, EC 4.3.1.12). Catalysed by arginine dihydrolase / ornithine cyclodeaminase: ORF_ID:glr1758.
- Peptide => L-Proline. Peptide + H2O <=> L-Proline + Peptide (R00135, EC 3.4.11.5). Catalysed by proline iminopeptidase: gll1435.

This pathway is Arginine and proline metabolism - Gloeobacter violaceus.
KEGG pathway gvi00330
Class: Metabolism > Amino acid metabolism

Modules complete in this genome
- Proline biosynthesis, glutamate => proline (M00015)
- Proline degradation, proline => glutamate (M00970)
